EMBL GEMs Bizionia argentinensis JUB59: Purine metabolism
Organism: Bizionia argentinensis JUB59
3 reactions and 2 genes.
The model file names no subsystems; reactions are grouped by the subsystem or pathway that their identifiers have in BiGG, VMH, KEGG or MetaCyc, so a group may be only a fragment of its pathway.

1. Allantoin transport in via proton symport (ALLTNt2r)
   Allantoin [extracellular space] + H+ [extracellular space] ⇌ Allantoin [cytosol] + H+ [cytosol]

2. Deoxyadenosine kinase (DADNK), EC 2.7.1.76
   ATP + Deoxyadenosine → ADP + DAMP + H+  (cytosol)
   Genes: WP_008637103.1

3. Deoxyguanosine kinase (DGNSK), EC 2.7.1.113, 2.7.1.145, 2.7.1.74
   ATP + Deoxyguanosine → ADP + DGMP + H+  (cytosol)
   Genes: WP_008638673.1

Genes: WP_008637103.1, WP_008638673.1